Threonine biosynthesis in Thermoplasma volcanium GSS1

Genome GCF_000011185.1 (Thermoplasmatota); 2 of 3 orthologous groups present.

- ThrB, Homoserine kinase (COG0083; EC 2.7.1.39): TVG_RS05405 (WP_010917264.1, 306 aa)
  L-homoserine + ATP = O-phospho-L-homoserine + ADP + H(+)
- ThrC, Threonine synthase (COG0498; EC 4.2.3.1): TVG_RS00365 (WP_010916327.1, 316 aa), TVG_RS04065 (WP_010917010.1, 340 aa)
  O-phospho-L-homoserine + H2O = L-threonine + phosphate
Not found in this genome: SrkA (COG2334)
